# Aldosterone-regulated sodium reabsorption - Puma concolor (puma)
KEGG pathway pcoo04960
Organism: Puma concolor (puma) (Eukaryotes > Animals > Mammals > Carnivora)
Derived from the reference map by orthology, which does not show that the pathway is active here.
Class: Organismal Systems > Excretory system

[Interactions and regulation (reference wiring, genes placed by orthology)]
* Cortisol activates NR3C2.
* NR3C2 induces expression of SCNN1A/SCNN1B/SCNN1G, SGK1, KRAS, 112861371 [FXYD4] and ATP1A3 group (ATP1A3, ATP1A2, ATP1A1, ATP1B3, ATP1B2, ATP1B1, ATP1B4, FXYD2, 112851639 [ATP1A]).
* SGK1 activates KCNJ1.
* SGK1 inhibits NEDD4L by phosphorylation.
* NEDD4L ubiquitinates SCNN1A/SCNN1B/SCNN1G.
* KRAS indirectly activates PIK3R1 group (PIK3R1, PIK3R3, PIK3CD, PIK3CB, PIK3CA).
* PIK3R1 group activates Phosphatidylinositol-3,4,5-trisphosphate.
* Phosphatidylinositol-3,4,5-trisphosphate activates PDPK1.
* PDPK1 activates SGK1 by phosphorylation.
* Aldosterone activates NR3C2.
* IGF1 activates INSR.

[Genes]
* HSD11B2 (112857270): corticosteroid 11-beta-dehydrogenase isozyme 2 [K00071; EC 1.1.1.-]
* PIK3CD (112848856): phosphatidylinositol 4,5-bisphosphate 3-kinase catalytic subunit delta isoform [K00922; EC 2.7.1.153]
* PIK3CB (112849397): phosphatidylinositol 4,5-bisphosphate 3-kinase catalytic subunit beta isoform [K00922; EC 2.7.1.153]
* PIK3CA (112849524): phosphatidylinositol 4,5-bisphosphate 3-kinase catalytic subunit alpha isoform [K00922; EC 2.7.1.153]
* FXYD2 (112865974): sodium/potassium-transporting ATPase subunit gamma [K01538]
* ATP1A3 (112851334): sodium/potassium-transporting ATPase subunit alpha-3 [K01539; EC 7.2.2.13]
* 112851639: sodium/potassium-transporting ATPase subunit alpha-4-like [K01539; EC 7.2.2.13]
* ATP1A2 (112851640): sodium/potassium-transporting ATPase subunit alpha-2 [K01539; EC 7.2.2.13]
* ATP1A1 (112865028): sodium/potassium-transporting ATPase subunit alpha-1 [K01539; EC 7.2.2.13]
* ATP1B3 (112849487): sodium\/potassium-transporting ATPase subunit beta-3 [K01540]
* ATP1B2 (112857117): sodium\/potassium-transporting ATPase subunit beta-2 [K01540]
* ATP1B1 (112863112): sodium\/potassium-transporting ATPase subunit beta-1 [K01540]
* ATP1B4 (112871024): protein ATP1B4 [K01540]
* PIK3R1 (112861619): phosphatidylinositol 3-kinase regulatory subunit alpha isoform X1 [K02649]
* PIK3R3 (112868847): phosphoinositide-3-kinase regulatory subunit alpha/beta/delta [K02649]
* PRKCA (112864470): LOW QUALITY PROTEIN: protein kinase C alpha type [K02677; EC 2.7.11.13]
* MAPK3 (112856394): mitogen-activated protein kinase 3 [K04371; EC 2.7.11.24]
* MAPK1 (112870302): mitogen-activated protein kinase 1 [K04371; EC 2.7.11.24]
* INSR (112852904): insulin receptor [K04527; EC 2.7.10.1]
* SCNN1A (112867266): amiloride-sensitive sodium channel subunit alpha [K04824]
* SCNN1B (112853246): amiloride-sensitive sodium channel subunit beta [K04825]
* SCNN1G (112853266): amiloride-sensitive sodium channel subunit gamma [K04827]
* KCNJ1 (112865579): potassium inwardly-rectifying channel subfamily J member 1 [K04995]
* IGF1 (112863499): insulin-like growth factor I isoform X1 [K05459]
* PDPK1 (112853361): LOW QUALITY PROTEIN: 3-phosphoinositide-dependent protein kinase 1 [K06276; EC 2.7.11.1]
* KRAS (112868012): GTPase KRas isoform X1 [K07827]
* NR3C2 (112858014): mineralocorticoid receptor isoform X1 [K08555]
* SGK1 (112862092): serine/threonine-protein kinase Sgk1 isoform X1 [K13302; EC 2.7.11.1]
* NEDD4L (112868159): E3 ubiquitin-protein ligase NEDD4-like [K13305; EC 2.3.2.26]
* NHERF2 (112853205): sodium/hydrogen exchange regulatory cofactor NHE-RF2 [K13358]
* 112861371: FXYD domain containing ion transport regulator 4 [K13359]
* PRKCB (112853117): protein kinase C beta type [K19662; EC 2.7.11.13]
* PRKCG (112850908): protein kinase C gamma type [K19663; EC 2.7.11.13]
